Leishmaniasis - Papio anubis (olive baboon)
KEGG pathway panu05140
Organism: Papio anubis (olive baboon) (Eukaryotes > Animals > Mammals > Primates)
Genes are placed on KEGG's reference pathway by orthology. The organism may not use every step.
Class: Human Diseases > Infectious disease: parasitic

[Interactions and regulation (reference wiring, genes placed by orthology)]
* TLR4/TLR2 activates MYD88.
* TLR4/TLR2 indirectly activates 101019718 [NOS2].
* MYD88 activates IRAK1/IRAK4.
* IRAK1/IRAK4 activates TRAF6.
* TRAF6 activates the complex of TAB1/TAB2 + MAP3K7.
* The complex of TAB1/TAB2 + MAP3K7 indirectly phosphorylates NFKBIB/NFKBIA.
* NFKBIB/NFKBIA dissociates from NFKB1/RELA.
* NFKB1/RELA induces expression of IL1A, IL1B and IL12A/IL12B.
* 101019718 [NOS2] activates Nitric oxide.
* IL4 indirectly inhibits 101019718 [NOS2].
* IL10 indirectly inhibits 101019718 [NOS2].
* C3 binds 101016492 [CR1].
* 101016492 [CR1] indirectly activates PTGS2.
* PTGS2 activates Prostaglandin E2.
* C3 binds ITGAM/ITGB2.
* ITGAM/ITGB2 indirectly activates PTGS2.
* TGFB1/TGFB2/TGFB3 indirectly inhibits 101019718 [NOS2].
* 101004461 [IGH] binds FCGR1A/FCGR2A/FCGR3A.
* FCGR1A/FCGR2A/FCGR3A indirectly activates MAPK12 group (MAPK12, MAPK11, MAPK14, MAPK13) and PTGS2.
* MAPK12 group induces expression of 101019718 [NOS2] and IL12A/IL12B.
* EEF1A1 group (EEF1A1, EEF1A2, 101006543 [EEF1A], 116276352 [EEF1A]) activates PTPN6.
* PTPN6 inhibits MAPK3/MAPK1 and JAK1/JAK2 by dephosphorylation.
* MAPK3/MAPK1 activates ELK1 and JUN by phosphorylation.
* ELK1 induces expression of FOS.
* JAK1/JAK2 activates STAT1 by phosphorylation.
* STAT1 induces expression of 101019718 [NOS2], IL12A/IL12B and 101000981 [MHC2] group (101000981 [MHC2], 101014430 [MHC2], 101016766 [MHC2], 101017941 [MHC2], 101018551 [MHC2], 101018895 [MHC2], 103883612 [MHC2], 110743061 [MHC2], 116268485 [MHC2]).
* N-Acylsphingosine inhibits PRKCB.
* N-Acylsphingosine indirectly inhibits MAPK3/MAPK1.
* PRKCB activates the complex of NCF2 + NCF4 + NCF1.
* PRKCB activates MAPK3/MAPK1 by phosphorylation.
* The complex of NCF2 + NCF4 + NCF1 dissociates from the complex of CYBB + 101005729 [CYBA].
* IFNG binds the complex of IFNGR1 + IFNGR2.
* The complex of IFNGR1 + IFNGR2 binds JAK1/JAK2.
* The complex of IFNGR1 + IFNGR2 indirectly induces expression of MARCKSL1.

[Genes]
* NFKB1 (101026781): nuclear factor NF-kappa-B p105 subunit isoform X6 [K02580]
* NFKBIB (100998839): NF-kappa-B inhibitor beta isoform X2 [K02581]
* TRAF6 (101002649): TNF receptor-associated factor 6 [K03175; EC 2.3.2.27]
* EEF1A1 (100137407): elongation factor 1-alpha 1 [K03231]
* 101006543: putative elongation factor 1-alpha-like 3 [K03231]
* EEF1A2 (101014194): LOW QUALITY PROTEIN: elongation factor 1-alpha 2 [K03231]
* EEF1A1 (101016039): elongation factor 1-alpha 1 isoform X2 [K03231]
* 116276352: elongation factor 1-alpha 1-like [K03231]
* C3 (101006748): complement C3 [K03990]
* 101016492: complement component (3b/4b) receptor 1 [K04011]
* MAPK3 (101006756): mitogen-activated protein kinase 3 isoform X1 [K04371; EC 2.7.11.24]
* MAPK1 (101012041): mitogen-activated protein kinase 1 [K04371; EC 2.7.11.24]
* ELK1 (101021974): ETS domain-containing protein Elk-1 [K04375]
* FOS (101021141): proto-oncogene c-Fos isoform X1 [K04379]
* IL1A (101023088): interleukin-1 alpha isoform X1 [K04383]
* TAB1 (101011339): TGF-beta-activated kinase 1 and MAP3K7-binding protein 1 isoform X1 [K04403]
* TAB2 (100997900): TGF-beta-activated kinase 1 and MAP3K7-binding protein 2 isoform X1 [K04404]
* MAP3K7 (101013055): mitogen-activated protein kinase kinase kinase 7 isoform X1 [K04427; EC 2.7.11.25]
* MAPK12 (101001103): mitogen-activated protein kinase 12 isoform X2 [K04441; EC 2.7.11.24]
* MAPK11 (101002393): mitogen-activated protein kinase 11 [K04441; EC 2.7.11.24]
* MAPK14 (101024189): mitogen-activated protein kinase 14 isoform X1 [K04441; EC 2.7.11.24]
* MAPK13 (101024771): mitogen-activated protein kinase 13 [K04441; EC 2.7.11.24]
* JAK2 (101007171): tyrosine-protein kinase JAK2 isoform X4 [K04447; EC 2.7.10.2]
* JUN (101010894): transcription factor AP-1 [K04448]
* IL1B (101023446): interleukin-1 beta [K04519]
* IFNG (100126724): interferon gamma precursor [K04687]
* MYD88 (101005327): myeloid differentiation primary response protein MyD88 isoform X1 [K04729]
* IRAK1 (101018336): interleukin-1 receptor-associated kinase 1 [K04730; EC 2.7.11.1]
* IRAK4 (101007351): interleukin-1 receptor-associated kinase 4 isoform X1 [K04733; EC 2.7.11.1]
* NFKBIA (101023751): NF-kappa-B inhibitor alpha [K04734]
* RELA (101017078): transcription factor p65 isoform X1 [K04735]
* IFNGR1 (101000704): interferon gamma receptor 1 isoform X1 [K05132]
* IFNGR2 (100137246): interferon gamma receptor 2 precursor [K05133]
* IL12A (100126719): interleukin-12 subunit alpha precursor [K05406]
* IL12B (100126717): interleukin-12 subunit beta precursor [K05425]
* IL4 (100126747): interleukin-4 precursor [K05430]
* IL10 (101024270): interleukin-10 [K05443]
* PTPN6 (100999491): tyrosine-protein phosphatase non-receptor type 6 isoform X3 [K05697; EC 3.1.3.48]
* ITGB1 (101005052): integrin beta-1 isoform X2 [K05719]
* ITGAM (101004087): LOW QUALITY PROTEIN: integrin alpha-M [K06461]
* FCGR3A (100126738): low affinity immunoglobulin gamma Fc region receptor III precursor [K06463]
* ITGB2 (101014955): integrin beta-2 isoform X3 [K06464]
* FCGR2A (101009922): low affinity immunoglobulin gamma Fc region receptor II-a isoform X1 [K06472]
* ITGA4 (101006463): integrin alpha-4 [K06483]
* FCGR1A (101003793): high affinity immunoglobulin gamma Fc receptor I isoform X2 [K06498]
* 101000981: HLA class II histocompatibility antigen, DP beta 1 chain-like precursor [K06752]
* 101014430: HLA class II histocompatibility antigen, DRB1-15 beta chain isoform X1 [K06752]
* 101016766: HLA class II histocompatibility antigen, DM beta chain isoform X1 [K06752]
* 101017941: HLA class II histocompatibility antigen, DO alpha chain isoform X7 [K06752]
* 101018551: HLA class II histocompatibility antigen, DP beta 1 chain [K06752]
* 101018895: HLA class II histocompatibility antigen, DP alpha 1 chain precursor [K06752]
* 103883612: HLA class II histocompatibility antigen, DM alpha chain isoform X2 [K06752]
* 110743061: HLA class II histocompatibility antigen, DO beta chain [K06752]
* 116268485: HLA class II histocompatibility antigen, DP beta 1 chain-like [K06752]
* 101004461: immunoglobulin heavy chain [K06856]
* 101005729: cytochrome b-245, alpha polypeptide [K08009]
* NCF2 (101007374): neutrophil cytosol factor 2 isoform X1 [K08010]
* NCF1 (101020657): neutrophil cytosol factor 1 [K08011]
* NCF4 (101006767): neutrophil cytosol factor 4 isoform X2 [K08012]
* TLR2 (103884712): toll-like receptor 2 [K10159]
* TLR4 (101009041): toll-like receptor 4 isoform X1 [K10160]
* JAK1 (101002872): tyrosine-protein kinase JAK1 isoform X1 [K11217; EC 2.7.10.2]
* STAT1 (101005886): signal transducer and activator of transcription 1-alpha/beta [K11220]
* PTGS2 (101025796): prostaglandin G/H synthase 2 [K11987; EC 1.14.99.1]
* 101019718: nitric oxide synthase, inducible [K13241; EC 1.14.13.39]
* TGFB1 (101006627): transforming growth factor beta-1 proprotein isoform X1 [K13375]
* TGFB2 (101009253): transforming growth factor beta-2 proprotein isoform X2 [K13376]
* TGFB3 (100997116): transforming growth factor beta-3 proprotein [K13377]
* MARCKSL1 (101008552): MARCKS-related protein [K13536]
* PRKCB (101009865): protein kinase C beta type isoform X1 [K19662; EC 2.7.11.13]
* CYBB (101006760): NADPH oxidase 2 [K21421; EC 1.-.-.-]
